MapMan bin: Protein biosynthesis > organelle machinery > plastidial ribosome biogenesis > large ribosomal subunit proteome > component bL9c
Species: Beta vulgaris subsp. vulgaris
Database: MapMan bin assignment (MapMan store resource 534)
Identifier: 17.6.2.2.7
Parent bin: Protein biosynthesis > organelle machinery > plastidial ribosome biogenesis > large ribosomal subunit proteome

Genes assigned to this bin (1):
- bv9_206220_yncx
